Organism: Caballeronia glebae. Proteins placed by automatic annotation (unreviewed entries).

Sub-pathway: phosphatidylglycerol from CDP-diacylglycerol
Step 2 of 2: phosphatidylglycerophosphatase (EC 3.1.3.27). Genes: AWB82_02374 (A0A158AHQ2)
  a 1,2-diacyl-sn-glycero-3-phospho-(1'-sn-glycero-3'-phosphate) + H2O = a 1,2-diacyl-sn-glycero-3-phospho-(1'-sn-glycerol) + phosphate [RHEA:33751]

Pathway: phosphatidylglycerol biosynthesis (phospholipid metabolism) in Caballeronia glebae.
